A KEGG organism pathway
Organism: Antennarius striatus (striated frogfish) (Eukaryotes > Animals > Fishes > other Teleostei)
Genes are placed on KEGG's reference pathway by orthology. The organism may not use every step.

[Genes]
* 137596832: CD86 antigen [K05413]
* vsig8b (137592776): coxsackievirus and adenovirus receptor [K06788]
* cxadr (137606656): coxsackievirus and adenovirus receptor [K06788]
* 137608833: coxsackievirus and adenovirus receptor [K06788]

Name of this pathway: Virion - Adenovirus - Antennarius striatus (striated frogfish)
KEGG pathway astr03267
Class: Genetic Information Processing > Information processing in viruses
